EMBL GEMs Legionella lansingensis DSM 19556 ATCC 49751: Nucleotide Salvage Pathway
Organism: Legionella lansingensis DSM 19556 ATCC 49751
88 reactions and 47 genes.
The model file names no subsystems; reactions are grouped by the subsystem or pathway that their identifiers have in BiGG, VMH, KEGG or MetaCyc, so a group may be only a fragment of its pathway.

1. Adenylate kinase (ADK1), EC 2.7.4.3
   AMP + ATP ⇌ 2 ADP  (cytosol)
   Genes: WP_028374045.1

2. Adentylate kinase (GTP) (ADK3), EC 2.7.4.4
   AMP + GTP ⇌ ADP + GDP  (cytosol)
   Genes: WP_028374045.1

3. Adenylate cyclase (ADNCYC), EC 4.6.1.1
   ATP → CAMP + Diphosphate  (cytosol)

4. 3',5'-cyclic-nucleotide phosphodiesterase (PDE1), EC 3.1.4.53
   CAMP + H2O → AMP + H+  (cytosol)
   Genes: WP_028374052.1

5. Ap4A synthetase (AP4AS), EC 2.7.7
   2 ATP + H+ → P1,P4-Bis(5'-adenosyl) tetraphosphate + Diphosphate  (cytosol)
   Genes: WP_028373958.1

6. Ap4A hydrolase (AP4AH), EC 3.6.1.41
   P1,P4-Bis(5'-adenosyl) tetraphosphate + H2O → 2 ADP + 2 H+  (cytosol)
   Genes: WP_028372402.1

7. ATP amine hydrolysis (spontaneous) (ATPHs), EC 3.5.4.18
   ATP + H+ + H2O → ITP + Ammonium  (cytosol)
   Genes: none (spontaneous)

8. Adentylate kinase (ITP) (ADK4)
   AMP + ITP ⇌ ADP + IDP  (cytosol)
   Genes: WP_028374045.1

9. Nucleoside-triphosphatase (ITP) (NTP10), EC 3.6.1.5
   H2O + ITP → H+ + IDP + Phosphate  (cytosol)
   Genes: WP_028373217.1

10. Nucleoside triphosphate pyrophosphorylase (itp) (NTPP9), EC 3.6.1.8
   H2O + ITP → H+ + IMP + Diphosphate  (cytosol)
   Genes: WP_028374213.1

11. 5'-nucleotidase (IMP) (NTD11), EC 3.1.3.5
   H2O + IMP → Inosine + Phosphate  (cytosol)
   Genes: WP_028372748.1 or WP_028373518.1

12. Purine-nucleoside phosphorylase (Inosine) (PUNP5), EC 2.4.2.15
   Inosine + Phosphate ⇌ Hypoxanthine + Alpha-D-Ribose 1-phosphate  (cytosol)
   Genes: WP_028373900.1

13. Hypoxanthine phosphoribosyltransferase (Hypoxanthine) (HXPRT), EC 2.4.2.8
   Hypoxanthine + 5-Phospho-alpha-D-ribose 1-diphosphate → IMP + Diphosphate  (cytosol)
   Genes: WP_028372972.1 or WP_028373037.1

14. Purine-nucleoside phosphorylase (Deoxyinosine) (PUNP6), EC 2.4.2.4
   Deoxyinosine + Phosphate ⇌ 2-Deoxy-D-ribose 1-phosphate + Hypoxanthine  (cytosol)
   Genes: WP_028373900.1

15. Deoxyuridine phosphorylase (DURIPP), EC 2.4.2.4
   Deoxyuridine + Phosphate ⇌ 2-Deoxy-D-ribose 1-phosphate + Uracil  (cytosol)
   Genes: WP_028374148.1

16. Purine-nucleoside phosphorylase (Deoxyadenosine) (PUNP2), EC 2.4.2.1
   Deoxyadenosine + Phosphate ⇌ 2-Deoxy-D-ribose 1-phosphate + Adenine  (cytosol)
   Genes: WP_028373900.1

17. Purine-nucleoside phosphorylase (Deoxyguanosine) (PUNP4), EC 2.4.2.4
   Deoxyguanosine + Phosphate ⇌ 2-Deoxy-D-ribose 1-phosphate + Guanine  (cytosol)
   Genes: WP_028373900.1

18. Thymidine phosphorylase (TMDPP), EC 2.4.2.4
   Phosphate + Thymidine ⇌ 2-Deoxy-D-ribose 1-phosphate + Thymine  (cytosol)
   Genes: WP_028374148.1

19. Guanine phosphoribosyltransferase (GUAPRT), EC 2.4.2.8
   Guanine + 5-Phospho-alpha-D-ribose 1-diphosphate → GMP + Diphosphate  (cytosol)
   Genes: WP_028372972.1 or WP_028373037.1

20. Guanylate kinase (GMP:ATP) (GK1), EC 2.7.4.8
   ATP + GMP ⇌ ADP + GDP  (cytosol)
   Genes: WP_028374240.1

21. 5'-nucleotidase (GMP) (NTD9), EC 3.1.3.5
   GMP + H2O → Guanosine + Phosphate  (cytosol)
   Genes: WP_028373518.1

22. Purine-nucleoside phosphorylase (Guanosine) (PUNP3), EC 2.4.2.15
   Guanosine + Phosphate ⇌ Guanine + Alpha-D-Ribose 1-phosphate  (cytosol)
   Genes: WP_028373900.1

23. Purine-nucleoside phosphorylase (Adenosine) (PUNP1), EC 2.4.2.1
   Adenosine + Phosphate ⇌ Adenine + Alpha-D-Ribose 1-phosphate  (cytosol)
   Genes: WP_028373900.1

24. Adenine deaminase (ADD), EC 3.5.4.2
   Adenine + H+ + H2O → Hypoxanthine + Ammonium  (cytosol)
   Genes: WP_028373446.1

25. Purine-nucleoside phosphorylase (Xanthosine) (PUNP7), EC 2.4.2.1
   Phosphate + Xanthosine ⇌ Alpha-D-Ribose 1-phosphate + Xanthine  (cytosol)
   Genes: WP_028373900.1

26. Pyrimidine-nucleoside phosphorylase (uracil) (PYNP2r), EC 2.4.2.3
   Phosphate + Uridine ⇌ Alpha-D-Ribose 1-phosphate + Uracil  (cytosol)
   Genes: WP_035916295.1

27. Cytosine deaminase (CSND), EC 3.5.4.1
   Cytosine + H+ + H2O → Ammonium + Uracil  (cytosol)
   Genes: WP_028373104.1

28. Cytidylate kinase (CMP) (CYTK1), EC 2.7.4.25
   ATP + CMP ⇌ ADP + CDP  (cytosol)
   Genes: WP_028374095.1

29. Nucleoside-diphosphate kinase (ATP:CDP) (NDPK3), EC 2.7.4.6
   ATP + CDP ⇌ ADP + CTP  (cytosol)
   Genes: WP_028372934.1 or WP_028374045.1

30. Nucleoside-triphosphatase (CTP) (NTP5), EC 3.6.1.5
   CTP + H2O → CDP + H+ + Phosphate  (cytosol)
   Genes: WP_028373217.1 or WP_028374322.1

31. Ribonucleoside-diphosphate reductase (CDP) (RNDR3), EC 1.17.4.1
   CDP + Reduced thioredoxin → DCDP + H2O + Oxidized thioredoxin  (cytosol)
   Genes: WP_028372413.1 or (WP_028372924.1 and WP_028372925.1)

32. Cytidylate kinase (dCMP) (CYTK2), EC 2.7.4.25
   ATP + DCMP ⇌ ADP + DCDP  (cytosol)
   Genes: WP_028374095.1

33. Nucleoside-diphosphate kinase (ATP:dCDP) (NDPK7), EC 2.7.4.6
   ATP + DCDP ⇌ ADP + DCTP  (cytosol)
   Genes: WP_028372934.1 or WP_028374045.1

34. DCTP deaminase (DCTPD), EC 3.5.4.13
   DCTP + H+ + H2O → DUTP + Ammonium  (cytosol)
   Genes: WP_028372817.1

35. DUTP diphosphatase (DUTPDP), EC 3.6.1.23
   DUTP + H2O → DUMP + H+ + Diphosphate  (cytosol)
   Genes: WP_028372458.1 or WP_028374223.1 or WP_035915176.1

36. 5'-nucleotidase (dUMP) (NTD1), EC 3.1.3.89
   DUMP + H2O → Deoxyuridine + Phosphate  (cytosol)
   Genes: WP_028372748.1 or WP_028373518.1

37. Thymidylate synthase (TMDS), EC 2.1.1.45
   DUMP + 5,10-Methylenetetrahydrofolate → 7,8-Dihydrofolate + DTMP  (cytosol)
   Genes: WP_028372364.1 or WP_028373863.1

38. DTMP kinase (DTMPK), EC 2.7.4.9
   ATP + DTMP ⇌ ADP + DTDP  (cytosol)
   Genes: WP_028373606.1

39. Nucleoside-diphosphate kinase (ATP:dTDP) (NDPK4), EC 2.7.4.6
   ATP + DTDP ⇌ ADP + DTTP  (cytosol)
   Genes: WP_028372934.1 or WP_028374045.1

40. Nucleoside triphosphate pyrophosphorylase (dttp) (NTPP7), EC 3.6.1.19
   DTTP + H2O → DTMP + H+ + Diphosphate  (cytosol)
   Genes: WP_028372458.1 or WP_035915176.1

41. 5'-nucleotidase (dTMP) (NTD5), EC 3.1.3.89
   DTMP + H2O → Phosphate + Thymidine  (cytosol)
   Genes: WP_028372748.1 or WP_028373518.1

42. Uridylate kinase (dUMP) (URIDK2r), EC 2.7.4.9
   ATP + DUMP ⇌ ADP + DUDP  (cytosol)
   Genes: WP_028373098.1

43. Nucleoside-diphosphate kinase (ATP:dUDP) (NDPK6), EC 2.7.4.6
   ATP + DUDP ⇌ ADP + DUTP  (cytosol)
   Genes: WP_028372934.1 or WP_028374045.1

44. Nucleoside triphosphate pyrophosphorylase (dctp) (NTPP3), EC 3.6.1.65
   DCTP + H2O → DCMP + H+ + Diphosphate  (cytosol)
   Genes: WP_028372458.1 or WP_028373364.1 or WP_035915176.1

45. 5'-nucleotidase (dCMP) (NTD3), EC 3.1.3.89
   DCMP + H2O → Deoxycytidine + Phosphate  (cytosol)
   Genes: WP_028372748.1 or WP_028373518.1

46. Deoxycytidine deaminase (DCYTD), EC 3.5.4.5
   Deoxycytidine + H+ + H2O → Deoxyuridine + Ammonium  (cytosol)
   Genes: WP_028373901.1

47. Nucleoside triphosphate pyrophosphorylase (ctp) (NTPP4), EC 3.6.1.8
   CTP + H2O → CMP + H+ + Diphosphate  (cytosol)
   Genes: WP_028373364.1 or WP_035915176.1

48. Diguanylate cyclase (DGUNC)
   2 GTP → 2 Diphosphate + Cyclic diguanosine monophosphate  (cytosol)
   Genes: WP_028372294.1 or WP_028372599.1 or WP_028372726.1 or WP_028372909.1 or WP_028373733.1 or WP_028373907.1 or WP_028374404.1 or WP_035915160.1 or WP_058387137.1

49. GTP diphosphohydrolase (GTPH1), EC 3.6.1.5
   GTP + 2 H2O → GMP + 2 H+ + 2 Phosphate  (cytosol)
   Genes: WP_028374322.1

50. GTP amine hydrolysis (spontaneous) (GTPHs)
   GTP + H+ + H2O → Ammonium + XTP  (cytosol)
   Genes: none (spontaneous)

51. Nucleoside triphosphate pyrophosphorylase (xtp) (NTPP11), EC 3.6.1.66
   H2O + XTP → H+ + Diphosphate + Xanthosine 5'-phosphate  (cytosol)
   Genes: WP_028374213.1

52. 5'-nucleotidase (XMP) (NTD10), EC 3.1.3.5
   H2O + Xanthosine 5'-phosphate → Phosphate + Xanthosine  (cytosol)
   Genes: WP_028372748.1 or WP_028373518.1

53. Linear diguanylate phosphodiesterase (LDGUNPD)
   H2O + 5-Phosphoguanylyl(3->5)guanosine → 2 GMP + H+  (cytosol)

54. Nucleoside-diphosphate kinase (ATP:GDP) (NDPK1), EC 2.7.4.6
   ATP + GDP ⇌ ADP + GTP  (cytosol)
   Genes: WP_028372934.1 or WP_028374045.1

55. Nucleoside-diphosphate kinase (ATP:UDP) (NDPK2), EC 2.7.4.6
   ATP + UDP ⇌ ADP + UTP  (cytosol)
   Genes: WP_028372934.1 or WP_028374045.1

56. Nucleoside triphosphate pyrophosphorylase (utp) (NTPP8), EC 3.6.1.8
   H2O + UTP → H+ + Diphosphate + UMP  (cytosol)
   Genes: WP_035915176.1

57. 5'-nucleotidase (UMP) (NTD2), EC 3.1.3.5
   H2O + UMP → Phosphate + Uridine  (cytosol)
   Genes: WP_028372748.1 or WP_028373518.1

58. Uridine kinase  ATPUridine (URIK1), EC 2.7.1.48
   ATP + Uridine → ADP + H+ + UMP  (cytosol)
   Genes: WP_028374084.1

59. UMP kinase (UMPK), EC 2.7.4.4
   ATP + UMP ⇌ ADP + UDP  (cytosol)
   Genes: WP_028373098.1 or WP_028374095.1

60. Uridine kinase (GTP:Uridine) (URIK2), EC 2.7.1.48
   GTP + Uridine → GDP + H+ + UMP  (cytosol)
   Genes: WP_028373581.1 or WP_028374084.1

61. Nicotinate-nucleotide adenylyltransferase (NNATr), EC 2.7.7.18
   ATP + H+ + Nicotinate D-ribonucleotide ⇌ Deamino-NAD+ + Diphosphate  (cytosol)
   Genes: WP_051546131.1 or WP_081778114.1

62. 5'-nucleotidase (CMP) (NTD4), EC 3.1.3.91
   CMP + H2O → Cytidine + Phosphate  (cytosol)
   Genes: WP_028372748.1 or WP_028373518.1

63. Cytidine deaminase (CYTD), EC 3.5.4.5
   Cytidine + H+ + H2O → Ammonium + Uridine  (cytosol)
   Genes: WP_028373901.1

64. ATP:cytidine 5'-phosphotransferase (CYTDK1), EC 2.7.1.48
   ATP + Cytidine → ADP + CMP + H+  (cytosol)
   Genes: WP_028374084.1

65. Cytidine kinase (GTP) (CYTDK2), EC 2.7.1.48
   Cytidine + GTP → CMP + GDP + H+  (cytosol)
   Genes: WP_028373581.1 or WP_028374084.1

66. 5'-nucleotidase (AMP) (NTD7), EC 3.1.3.5
   AMP + H2O → Adenosine + Phosphate  (cytosol)
   Genes: WP_028372748.1 or WP_028373518.1

67. Adenosine deaminase (ADA), EC 3.5.4.4
   Adenosine + H+ + H2O → Inosine + Ammonium  (cytosol)
   Genes: WP_028373446.1

68. Adenosine kinase (ADNK1), EC 2.7.1.74
   Adenosine + ATP → ADP + AMP + H+  (cytosol)
   Genes: WP_028374045.1

69. Nucleoside-triphosphatase (GTP) (NTP3), EC 3.6.5.6
   GTP + H2O → GDP + H+ + Phosphate  (cytosol)
   Genes: WP_028373217.1 or WP_028374322.1

70. Nucleoside triphosphate pyrophosphorylase (gtp) (NTPP2), EC 3.6.1.8
   GTP + H2O → GMP + H+ + Diphosphate  (cytosol)
   Genes: WP_028372458.1 or WP_028373364.1 or WP_035915176.1

71. Nucleoside triphosphate pyrophosphorylase (atp) (NTPP6), EC 3.6.1.8
   ATP + H2O → AMP + H+ + Diphosphate  (cytosol)
   Genes: WP_035915176.1

72. Nucleoside triphosphate tripolyhydrolase (NTPTP2)
   GTP + H2O → Guanosine + Inorganic triphosphate  (cytosol)
   Genes: WP_028372735.1

73. Ribonucleoside-diphosphate reductase (ADP) (RNDR1), EC 1.17.4.1
   ADP + Reduced thioredoxin → DADP + H2O + Oxidized thioredoxin  (cytosol)
   Genes: WP_028372413.1 or (WP_028372924.1 and WP_028372925.1)

74. Deoxyadenylate kinase (DADK), EC 2.7.4.3
   ATP + DAMP ⇌ ADP + DADP  (cytosol)
   Genes: WP_028373216.1 or WP_028374045.1

75. Nucleoside-diphosphate kinase (ATP:dADP) (NDPK8), EC 2.7.4.6
   ATP + DADP ⇌ ADP + DATP  (cytosol)
   Genes: WP_028372934.1 or WP_028374045.1

76. DATP amine hydrolysis (spontaneous) (DATPHs)
   DATP + H+ + H2O → DITP + Ammonium  (cytosol)
   Genes: none (spontaneous)

77. Nucleoside triphosphate pyrophosphorylase (ditp) (NTPP10), EC 3.6.1.66
   DITP + H2O → DIMP + H+ + Diphosphate  (cytosol)
   Genes: WP_028374213.1

78. 5'-nucleotidase (dIMP) (NTD12)
   DIMP + H2O → Deoxyinosine + Phosphate  (cytosol)
   Genes: WP_028373518.1

79. Nucleoside triphosphate pyrophosphorylase (datp) (NTPP5), EC 3.6.1.19
   DATP + H2O → DAMP + H+ + Diphosphate  (cytosol)
   Genes: WP_028372458.1 or WP_035915176.1

80. 5'-nucleotidase (dAMP) (NTD6), EC 3.1.3.89
   DAMP + H2O → Deoxyadenosine + Phosphate  (cytosol)
   Genes: WP_028372748.1 or WP_028373518.1

81. Deoxyadenosine deaminase (DADA), EC 3.5.4.4
   Deoxyadenosine + H+ + H2O → Deoxyinosine + Ammonium  (cytosol)
   Genes: WP_028373446.1

82. Ribonucleoside-diphosphate reductase (GDP) (RNDR2), EC 1.17.4.1
   GDP + Reduced thioredoxin → DGDP + H2O + Oxidized thioredoxin  (cytosol)
   Genes: WP_028372413.1 or (WP_028372924.1 and WP_028372925.1)

83. Deoxyguanylate kinase (dGMP:ATP) (DGK1), EC 2.7.4.8
   ATP + DGMP ⇌ ADP + DGDP  (cytosol)
   Genes: WP_028374240.1

84. Nucleoside-diphosphate kinase (ATP:dGDP) (NDPK5), EC 2.7.4.6
   ATP + DGDP ⇌ ADP + DGTP  (cytosol)
   Genes: WP_028372934.1 or WP_028374045.1

85. Nucleoside triphosphate pyrophosphorylase (dgtp) (NTPP1), EC 3.6.1.19
   DGTP + H2O → DGMP + H+ + Diphosphate  (cytosol)
   Genes: WP_028372458.1 or WP_028373364.1 or WP_035915176.1

86. 5'-nucleotidase (dGMP) (NTD8), EC 3.1.3.89
   DGMP + H2O → Deoxyguanosine + Phosphate  (cytosol)
   Genes: WP_028372748.1 or WP_028373518.1

87. Nucleoside triphosphate tripolyhydrolase (NTPTP1), EC 3.1.5.1
   DGTP + H2O → Deoxyguanosine + Inorganic triphosphate  (cytosol)
   Genes: WP_028372735.1

88. Ribonucleoside-diphosphate reductase (UDP) (RNDR4), EC 1.17.4.1
   Reduced thioredoxin + UDP → DUDP + H2O + Oxidized thioredoxin  (cytosol)
   Genes: WP_028372413.1 or (WP_028372924.1 and WP_028372925.1)

Genes: WP_028373446.1, WP_028374045.1, WP_028372402.1, WP_028373958.1, WP_028373104.1, WP_028373901.1, WP_028374084.1, WP_028373581.1, WP_028374095.1, WP_028373216.1, WP_028372817.1, WP_028374240.1, WP_028372294.1, WP_028372599.1, WP_028372726.1, WP_028372909.1, WP_028373733.1, WP_028373907.1, WP_028374404.1, WP_035915160.1, WP_058387137.1, WP_028373606.1, WP_028374148.1, WP_028372458.1, WP_028374223.1, WP_035915176.1, WP_028374322.1, WP_028372972.1, WP_028373037.1, WP_028372934.1, WP_051546131.1, WP_081778114.1, WP_028372748.1, WP_028373518.1, WP_028373217.1, WP_028373364.1, WP_028374213.1, WP_028372735.1, WP_028374052.1, WP_028373900.1, WP_035916295.1, WP_028372413.1, WP_028372924.1, WP_028372925.1, WP_028372364.1, WP_028373863.1, WP_028373098.1